PpGpp biosynthesis in Nocardioides marinus

Class: Purine metabolism. Proteins placed by automatic annotation (unreviewed entries).

Sub-pathway: ppGpp from GTP
Step 1 of 2: GTP diphosphokinase (EC 2.7.6.5). Genes: BKA05_001523 (A0A7Y9YD45)
  GTP + ATP = guanosine 3'-diphosphate 5'-triphosphate + AMP [RHEA:22088]
